Organism: Physcomitrium patens
Source: MapMan bin assignment (MapMan 3, cosmoss V1.6)

Genes assigned to this bin (11):
Pp1s3_238V6.1, Pp1s309_84V6.1, Pp1s3_238V6.2, Pp1s309_73V6.1, Pp1s3_238V6.3, Pp1s353_25V6.1, Pp1s3_238V6.4, Pp1s309_73V6.3, Pp1s309_73V6.2, Pp1s57_242V6.1, Pp1s353_25V6.2

MapMan bin: glycolysis > cytosolic branch > glyceraldehyde 3-phosphate dehydrogenase (GAP-DH)
Identifier: 4.1.9
Parent bin: glycolysis > cytosolic branch
